FAD biosynthesis in Flavobacterium album

Class: Cofactor biosynthesis. Proteins placed by automatic annotation (unreviewed entries).

Sub-pathway: FAD from FMN
Step 1 of 1: FAD synthase (EC 2.7.7.2); riboflavin kinase (EC 2.7.1.26). Genes: HYN59_05665 (A0A2S1QW44)
  FMN + ATP + H(+) = FAD + diphosphate [RHEA:17237]
  riboflavin + ATP = FMN + ADP + H(+) [RHEA:14357]
